Peptidoglycan recycling in Agrobacterium tumefaciens

Class: Cell wall biogenesis. Proteins placed by automatic annotation (unreviewed entries).

Member: anhydro-N-acetylmuramic acid kinase (EC 2.7.1.170). Genes: anmK (RU07_02485, A0A0D0L2J0)
  1,6-anhydro-N-acetyl-beta-muramate + ATP + H2O = N-acetyl-D-muramate 6-phosphate + ADP + H(+) [RHEA:24952]
